MapMan bin: External stimuli response > pathogen > pattern-triggered immunity (PTI) network > fungal elicitor response > CERK1-LYK5 chitin receptor complex > component CERK1
Species: Fragaria vesca
Database: MapMan bin assignment (PLAZA 5.0)
Identifier: 26.9.1.2.1.2
Parent bin: External stimuli response > pathogen > pattern-triggered immunity (PTI) network > fungal elicitor response > CERK1-LYK5 chitin receptor complex

Genes assigned to this bin (2):
- FvH4_3g01490
- FvH4_6g42640
